L-tryptophan degradation via kynurenine pathway in Nonomuraea rubra

Class: Amino-acid degradation. Proteins placed by automatic annotation (unreviewed entries).

Sub-pathway: L-kynurenine from L-tryptophan
Step 1 of 2: tryptophan 2,3-dioxygenase (EC 1.13.11.11). Genes: kynA (HD593_004601, A0A7X0NUD3), kynA (HD593_010106, A0A7X0P4V0)
  L-tryptophan + O2 = N-formyl-L-kynurenine [RHEA:24536]
